PHAs Metabolism in Stenotrophomonas panacihumi JCM 16536
Subsystem of EMBL GEMs Stenotrophomonas panacihumi JCM 16536, a genome-scale metabolic model of Stenotrophomonas panacihumi JCM 16536. It holds 10 reactions and 1 gene.
The model file names no subsystems; reactions are grouped by the subsystem or pathway that their identifiers have in BiGG, VMH, KEGG or MetaCyc, so a group may be only a fragment of its pathway.

1. 3 Hydroxyacyl ACPCoA Transacylase
   (R)-3-Hydroxydecanoyl-[acyl-carrier protein] + CoA <=> Acyl carrier protein + (R)-Hydroxydecanoyl-CoA  (cytosol)

2. 3 Hydroxyacyl ACPCoA Transacylase
   (R)-3-Hydroxydodecanoyl-[acyl-carrier protein] + CoA <=> Acyl carrier protein + (R)-3-Hydroxydodecanoyl-CoA  (cytosol)

3. 3 Hydroxyacyl ACPCoA Transacylase
   (R)-3-Hydroxytetradecanoyl-[acyl-carrier protein] + CoA <=> Acyl carrier protein + (R)-3-hydroxytetradecanoyl-coa  (cytosol)

4. 3 Hydroxyacyl ACPCoA Transacylase
   (R)-3-Hydroxyhexanoyl-[acyl-carrier protein] + CoA <=> Acyl carrier protein + (R)-Hydroxyhexanoyl-CoA  (cytosol)

5. 3 Hydroxyacyl ACPCoA Transacylase
   (R)-3-Hydroxyoctanoyl-[acyl-carrier protein] + CoA <=> Acyl carrier protein + (R)-Hydroxyoctanoyl-CoA  (cytosol)

6. 3R  3 Hydroxyacyl CoANADP oxidoreductase, EC 1.1.1.36
   3-Oxooctanoyl-CoA + H+ + NADPH <=> NADP+ + (R)-Hydroxyoctanoyl-CoA  (cytosol)
   Genes: WP_057642646.1

7. 3R  3 Hydroxyacyl CoANADP oxidoreductase, EC 1.1.1.36
   3-Oxohexanoyl-CoA + H+ + NADPH <=> NADP+ + (R)-Hydroxyhexanoyl-CoA  (cytosol)
   Genes: WP_057642646.1

8. 3R  3 Hydroxyacyl CoANADP oxidoreductase, EC 1.1.1.36
   3-Oxotetradecanoyl-CoA + H+ + NADPH <=> NADP+ + (R)-3-hydroxytetradecanoyl-coa  (cytosol)
   Genes: WP_057642646.1

9. R  Hydroxyacyl CoANADP oxidoreductase
   3-Oxododecanoyl-CoA + H+ + NADPH <=> NADP+ + (R)-3-Hydroxydodecanoyl-CoA  (cytosol)
   Genes: WP_057642646.1

10. 3R  3 Hydroxyacyl CoANADP oxidoreductase, EC 1.1.1.36
   3-Oxodecanoyl-CoA + H+ + NADPH <=> NADP+ + (R)-Hydroxydecanoyl-CoA  (cytosol)
   Genes: WP_057642646.1